Organism: Pedobacter kyungheensis. Proteins placed by automatic annotation (unreviewed entries).

Member: 3-hydroxyacyl-CoA dehydrogenase (EC 1.1.1.35). Genes: OC25_03105 (A0A0C1G9D1)
  a (3S)-3-hydroxyacyl-CoA + NAD(+) = a 3-oxoacyl-CoA + NADH + H(+) [RHEA:22432]

Pathway: fatty acid beta-oxidation (lipid metabolism) in Pedobacter kyungheensis.
